AMP biosynthesis via de novo pathway in Stenotrophomonas ginsengisoli

Class: Purine metabolism. Proteins placed by automatic annotation (unreviewed entries).

Sub-pathway: AMP from IMP
Step 1 of 2: adenylosuccinate synthase (EC 6.3.4.4). Genes: purA (ABB30_13270, A0A0R0DB56)
  IMP + L-aspartate + GTP = N(6)-(1,2-dicarboxyethyl)-AMP + GDP + phosphate + 2 H(+) [RHEA:15753]
Step 2 of 2: adenylosuccinate lyase (EC 4.3.2.2). Genes: ABB30_10030 (A0A0R0DD02)
  (2S)-2-[5-amino-1-(5-phospho-beta-D-ribosyl)imidazole-4-carboxamido]succinate = 5-amino-1-(5-phospho-beta-D-ribosyl)imidazole-4-carboxamide + fumarate [RHEA:23920]
  N(6)-(1,2-dicarboxyethyl)-AMP = fumarate + AMP [RHEA:16853]
